Organism: Linum usitatissimum
Source: PlantRegMap

Targets with a motif in a conserved element (50):
Lus10005234.g, Lus10030607.g, Lus10035793.g, Lus10019159.g, Lus10025482.g, Lus10030400.g, Lus10009870.g, Lus10033707.g, Lus10037981.g, Lus10030449.g, Lus10032044.g, Lus10042256.g, Lus10028668.g, Lus10037134.g, Lus10027835.g, Lus10022009.g, Lus10008509.g, Lus10037608.g, Lus10034287.g, Lus10032251.g, Lus10011744.g, Lus10015748.g, Lus10010789.g, Lus10027607.g, Lus10042629.g,
Lus10028067.g, Lus10004112.g, Lus10038714.g, Lus10029258.g, Lus10007532.g, Lus10004592.g, Lus10040239.g, Lus10041643.g, Lus10006460.g, Lus10030686.g, Lus10012899.g, Lus10008508.g, Lus10011354.g, Lus10004121.g, Lus10007899.g, Lus10025192.g, Lus10001751.g, Lus10030594.g, Lus10031632.g, Lus10036605.g, Lus10034993.g, Lus10017426.g, Lus10015344.g, Lus10017412.g, Lus10022543.g

Regulon: Lus10022959.g targets
